Amino Acid Metabolism in Desulfotalea psychrophila LSv54
Subsystem of EMBL GEMs Desulfotalea psychrophila LSv54, a genome-scale metabolic model of Desulfotalea psychrophila LSv54. It holds 11 reactions and 15 genes.
The model file names no subsystems; reactions are grouped by the subsystem or pathway that their identifiers have in BiGG, VMH, KEGG or MetaCyc, so a group may be only a fragment of its pathway.

1. L-alanine dehydrogenase, EC 1.4.1.1
   L-Alanine + H2O + NAD+ => H+ + NADH + Ammonium + Pyruvate  (cytosol)
   Genes: WP_011187785.1 or WP_011187789.1 or WP_011188673.1

2. Citramalate synthase
   Acetyl-CoA + H2O + Pyruvate => CoA + H+ + Citramalate  (cytosol)
   Genes: WP_011187905.1

3. Citramalate dehydratase
   Citramalate <=> H2O + Citraconate  (cytosol)
   Genes: WP_011189198.1 and WP_011189199.1

4. 3-methylmalate hydratase, EC 4.2.1.35
   H2O + Citraconate <=> D-erythro-3-Methylmalate  (cytosol)
   Genes: WP_011189198.1 and WP_011189199.1

5. 3-methylmalate dehydrogenase, EC 1.1.1
   NAD+ + D-erythro-3-Methylmalate => H+ + NADH + 2-methyl-3-oxosuccinate  (cytosol)
   Genes: WP_011188525.1

6. 2-methyl-3-oxosuccinate decarboxylation, EC 4.1.1.3
   H+ + 2-methyl-3-oxosuccinate => 2-Oxobutanoate + CO2  (cytosol)
   Genes: none (spontaneous)

7. LL-diaminopimelate aminotransferase, EC 2.6.1.83
   LL-2,6-Diaminoheptanedioate + 2-Oxoglutarate => L-Glutamate + H+ + H2O + 2,3,4,5-Tetrahydrodipicolinate  (cytosol)
   Genes: WP_011189406.1

8. Ornithine transacetylase, EC 2.3.1.35
   N2-Acetyl-L-ornithine + L-Glutamate <=> N-Acetyl-L-glutamate + Ornithine  (cytosol)
   Genes: WP_011187699.1 or WP_011189982.1

9. Phenylacetate-CoA ligase (hydroxyphenylacetate), EC 6.2.1.-
   ATP + CoA + 4-Hydroxyphenylacetate => AMP + Diphosphate + 4 Hydroxyphenylacetyl CoA C29H42N7O18P3S  (cytosol)
   Genes: WP_011187509.1 or WP_011188507.1 or WP_011188513.1 or WP_011189097.1

10. Phenylacetate-CoA ligase (indoleacetate)
   ATP + CoA + Indole 3 acetate => AMP + Diphosphate + S-2-(indol-3-yl)acetyl-CoA  (cytosol)
   Genes: WP_011187509.1 or WP_011188507.1 or WP_011188513.1 or WP_011189097.1

11. Phosphoserine:homoserine phosphotransferase
   L-Homoserine + O-Phospho-L-serine => O-Phospho-L-homoserine + L-Serine  (cytosol)
   Genes: WP_011187528.1